Heme O biosynthesis in Aliikangiella marina

Class: Porphyrin-containing compound metabolism. Proteins placed by automatic annotation (unreviewed entries).

Sub-pathway: heme O from protoheme
Step 1 of 1: heme o synthase (EC 2.5.1.141). Genes: cyoE (FLL45_12905, A0A545T969)
  heme b + (2E,6E)-farnesyl diphosphate + H2O = Fe(II)-heme o + diphosphate [RHEA:28070]
